Adenosylcobalamin biosynthesis in Nocardia veterana

Class: Cofactor biosynthesis. Proteins placed by automatic annotation (unreviewed entries).

Sub-pathway: cob(II)yrinate a,c-diamide from precorrin-2 (aerobic route)
Step 9 of 10: hydrogenobyrinic acid a,c-diamide synthase (glutamine-hydrolyzing) (EC 6.3.5.9). Genes: cobB (HGA07_04415, A0A7X6LVS6)
  hydrogenobyrinate + 2 L-glutamine + 2 ATP + 2 H2O = hydrogenobyrinate a,c-diamide + 2 L-glutamate + 2 ADP + 2 phosphate + 2 H(+) [RHEA:12544]

Sub-pathway: adenosylcobalamin from cob(II)yrinate a,c-diamide
Step 2 of 7: corrinoid adenosyltransferase (EC 2.5.1.17). Genes: HGA07_26335 (A0A7X6M3P4)
  2 cob(II)yrinate a,c diamide + reduced [electron-transfer flavoprotein] + 2 ATP = 2 adenosylcob(III)yrinate a,c-diamide + 2 triphosphate + oxidized [electron-transfer flavoprotein] + 3 H(+) [RHEA:11528]
  2 cob(II)alamin + reduced [electron-transfer flavoprotein] + 2 ATP = 2 adenosylcob(III)alamin + 2 triphosphate + oxidized [electron-transfer flavoprotein] + 3 H(+) [RHEA:28671]
Step 7 of 7: adenosylcobinamide-GDP ribazoletransferase (EC 2.7.8.26). Genes: cobS (HGA07_11975, A0A7X6LY61)
  alpha-ribazole + adenosylcob(III)inamide-GDP = adenosylcob(III)alamin + GMP + H(+) [RHEA:16049]
  alpha-ribazole 5'-phosphate + adenosylcob(III)inamide-GDP = adenosylcob(III)alamin 5'-phosphate + GMP + H(+) [RHEA:23560]

Not placed at a step:
Member: nicotinate-nucleotide--dimethylbenzimidazole phosphoribosyltransferase (EC 2.4.2.21). Genes: cobT (HGA07_11980, A0A7X6LXI2)
  5,6-dimethylbenzimidazole + nicotinate beta-D-ribonucleotide = alpha-ribazole 5'-phosphate + nicotinate + H(+) [RHEA:11196]
Other members. Genes: cobQ (HGA07_04370, A0A7X6LUR0), cobM (HGA07_05100, A0A7X6LW22), HGA07_20990 (A0A7X6M0M5), cobD (HGA07_23420, A0A7X6M2I1), HGA07_20980 (A0A7X6RJB5), cbiE (HGA07_20975, A0A7X6RJC7), HGA07_20985 (A0A7X6RJV9)
